AGORA2 Lactobacillus gasseri ERR2221164: Reactions with no subsystem
Organism: Lactobacillus gasseri ERR2221164
1 reaction.

1. bio1
   0.0030965 10-Formyltetrahydrofolate + 0.0030965 2-Demethylmenaquinone 8 + 0.0030965 5-Methyltetrahydrofolate + 0.0030965 acyl carrier protein + 0.025011 Peptidoglycan polymer (n subunits) + 0.0030965 Adenosylcobalamin + 0.42793 L-alanine + 0.0030965 S-Adenosyl-L-methionine + 0.2467 L-arginine + 0.20083 L-asparagine + 0.20083 L-aspartate + 40.1102 ATP + 0.0030965 calcium(2+) + 0.0030965 Chloride + 0.010648 cardiolipin (tetraoctadecanoyl, n-C18:0) + 0.010648 cardiolipin (14-methyl-hexadecanoyl, anteiso-C17) + 0.010648 cardiolipin (15-methyl-hexadecanoyl, iso-C17) + 0.0030965 CoA + 0.0030965 Co2+ + 0.084104 CTP + 0.0030965 Cu2+ + 0.076147 L-cysteine + 0.020926 dATP + 0.01112 dCTP + 0.01112 dGTP + DNA replication + 0.020926 dTTP + 0.0030965 FAD + 0.0030965 Fe2+ + 0.0030965 Fe3+ + 0.21909 L-glutamine + 0.21909 L-glutamate + 0.50987 Glycine + 0.001806 glycerol teichoic acid (n=45), linked, unsubstituted + 0.001806 glycerol teichoic acid (n=45), linked, D-ala substituted + 0.001806 glycerol teichoic acid (n=45), linked, glucose substituted + 0.0030965 Reduced glutathione + 0.13541 GTP + 35.5403 H2O + 0.079264 L-histidine + 0.2418 L-isoleucine + 0.0030965 potassium + 0.37539 L-leucine + 0.28544 L-lysine + 0.1278 L-methionine + 0.0030965 magnesium + 0.0030965 Mn2+ + 0.0030965 Menaquinone 8 + 0.0030965 NAD+ + 0.0030965 NADP+ + 0.010648 phosphatidylethanolamine (dioctadecanoyl, n-C18:0) + 0.010648 Phosphatidylethanolamine (14-methyl-hexadecanoyl, anteiso-C17) + 0.010648 Phosphatidylethanolamine (15-methyl-hexadecanoyl, iso-C17) + 0.010648 Phosphatidylglycerol (dioctadecanoyl, n-C18:0) + 0.010648 Phosphatidylglycerol (14-methyl-hexadecanoyl, anteiso-C17) + 0.010648 Phosphatidylglycerol (15-methyl-hexadecanoyl, iso-C17) + 0.15452 L-phenylalanine + 0.0030965 Protoheme + 0.18435 L-proline + Protein biosynthesis + 0.0030965 Putrescine + 0.0030965 Pyridoxal 5-phosphate + 0.0030965 Ubiquinone-8 + 0.0030965 Riboflavin + RNA transcription + 0.17946 L-serine + 0.0030965 Siroheme + 0.0030965 sulfate + 0.0030965 Spermidine + 0.001885 minor teichoic acid (acetylgalactosamine glucose phosphate, n=30) + 0.0030965 5,6,7,8-Tetrahydrofolate + 0.0030965 Thiamine diphosphate + 0.21107 L-threonine + 0.047202 L-tryptophan + 0.12068 L-tyrosine + 0.025011 Undecaprenyl diphosphate + 0.090832 UTP + 0.35223 L-valine + 0.0030965 Zinc -> 0.025011 Peptidoglycan polymer (n-1 subunits) + 40 ADP + 0.0030965 apoprotein + Produced biomass + 0.0030965 Cobinamide + 0.0030965 5,6-Dimethylbenzimidazole + 40 H+ + 39.9969 phosphate + 0.48461 Diphosphate  (cytoplasm)